Protein ubiquitination in Bombus terrestris

Class: Protein modification. Proteins placed by automatic annotation (unreviewed entries).

Other members. Genes: LOC100642510 (A0A6P3DPL0), LOC100649221 (A0A6P3U531), LOC100652172 (A0A6P3U9X5)
